One subsystem of EMBL GEMs Lactobacillus paracollinoides TMW 1 1994, a genome-scale metabolic model of Lactobacillus paracollinoides TMW 1 1994: 6 reactions and 3 genes.
The model file names no subsystems; reactions are grouped by the subsystem or pathway that their identifiers have in BiGG, VMH, KEGG or MetaCyc, so a group may be only a fragment of its pathway.

reaction | equation | compartment | EC | gene rule | PMID
Mevalonate kinase  atp | ATP + R Mevalonate => ADP + H+ + R 5 Phosphomevalonate | cytosol | 2.7.1.36 | WP_083215600.1 | -
Phosphomevalonate kinase | ATP + R 5 Phosphomevalonate => ADP + R 5 Diphosphomevalonate | cytosol | 2.7.4.2 | WP_065928706.1 | -
Diphosphomevalonate decarboxylase | ATP + R 5 Diphosphomevalonate => ADP + CO2 + Isopentenyl diphosphate + Phosphate | cytosol | 4.1.1.33 | WP_054707127.1 | -
Mevalonate kinase  ctp | CTP + R Mevalonate => CDP + H+ + R 5 Phosphomevalonate | cytosol | 2.7.1.36 | WP_083215600.1 | -
Mevalonate kinase  gtp | GTP + R Mevalonate => GDP + H+ + R 5 Phosphomevalonate | cytosol | 2.7.1.36 | WP_083215600.1 | -
Mevalonate kinase  utp | UTP + R Mevalonate => H+ + UDP + R 5 Phosphomevalonate | cytosol | 2.7.1.36 | WP_083215600.1 | -

Subsystem: Sterol Biosynthesis